MapMan bin: DNA damage response > nucleotide excision repair (NER) > multi-functional TFIIh complex > CAK kinase module > scaffolding subunit TFB3
Species: Durio zibethinus
Database: MapMan bin assignment (PLAZA 5.0)
Identifier: 14.6.3.1.1
Parent bin: DNA damage response > nucleotide excision repair (NER) > multi-functional TFIIh complex > CAK kinase module

Genes assigned to this bin (1):
- Duzib147G0575
